# Notch signaling pathway - Halichoeres trimaculatus (threespot wrasse)
KEGG pathway htc04330
Organism: Halichoeres trimaculatus (threespot wrasse) (Eukaryotes > Animals > Fishes > other Teleostei)
Genes are placed on KEGG's reference pathway by orthology. The organism may not use every step.
Only part of this genome's gene assignments is listed here.
Class: Environmental Information Processing > Signal transduction

[Interactions and regulation (reference wiring, genes placed by orthology)]
rfng group (rfng, mfng, lfng, 141784162 [FNG]) activates and inhibits notch1b group (notch1b, notch1a, notch2, notch3).
notch1b group activates dtx4a group (dtx4a, dtx3lb.2, dtx1, dtx2, dtx3, 141790791 [DTX], 141798896 [DTX], 141804896 [DTX]).
notch1b group is linked to rbpjl/rbpja/rbpjb via Notch intracellular domain.
rbpjl/rbpja/rbpjb induces expression of hes1 group (hes1, hes4, 141804564 [HES1], 141791166 [HES5], 141794767 [HES5], 141795940 [HES5]) and hey2 group (hey2, heyl, hey1, 141801273 [HEY]).
rbpjl/rbpja/rbpjb binds snw1.
dldh group (dldh, dlb, dlc, dll4, dla, 141806011 [DLL]) activates notch1b group.
jag2b/141806456 [JAG2] activates and inhibits notch1b group.
adam17a/141802109 [ADAM17] activates notch1b group.
numbl/numb inhibits notch1b group.
itcha/itchb inhibits notch1b group by ubiquitination.
The complex of aph1b + psen1/psen2 + psenen + ncstn activates notch1b group.
ep300a group (ep300a, crebbpa, crebbpb, ep300b, kat2b, kat2a) activates rbpjl/rbpja/rbpjb.
dvl3b inhibits notch1b group.
spen/141792369 [SPEN] inhibits rbpjl/rbpja/rbpjb.
ctbp1 group (ctbp1, ctbp1l, 141785007 [CTBP], 141794951 [CTBP]) inhibits rbpjl/rbpja/rbpjb.
hes1/hes4/141804564 [HES1] inhibits rbpjl/rbpja/rbpjb.
tle3b group (tle3b, tle2b, tle2a, tle3a, 141790153 [GRO], 141790205 [GRO]) inhibits rbpjl/rbpja/rbpjb.
ncor2 inhibits rbpjl/rbpja/rbpjb.

[Genes]
dvl3b (141797697): segment polarity protein dishevelled homolog DVL-3 [K02353]
notch1b (141790214): Notch 1 [K02599]
notch1a (141805272): Notch 1 [K02599]
141785007: C-terminal binding protein [K04496; EC 1.1.1.428]
ctbp1 (141793092): C-terminal binding protein [K04496; EC 1.1.1.428]
ctbp1l (141793447): C-terminal binding protein [K04496; EC 1.1.1.428]
141794951: C-terminal binding protein [K04496; EC 1.1.1.428]
tle3b (141787496): groucho [K04497]
tle2b (141788628): groucho [K04497]
tle2a (141788736): groucho [K04497]
141790153: groucho [K04497]
141790205: groucho [K04497]
tle3a (141796077): groucho [K04497]
ep300a (141785109): E1A/CREB-binding protein [K04498; EC 2.3.1.48]
crebbpa (141808043): E1A/CREB-binding protein [K04498; EC 2.3.1.48]
crebbpb (141809112): E1A/CREB-binding protein [K04498; EC 2.3.1.48]
ep300b (141809301): E1A/CREB-binding protein [K04498; EC 2.3.1.48]
psen1 (141807062): presenilin 1 [K04505; EC 3.4.23.-]
psen2 (141807234): presenilin 2 [K04522; EC 3.4.23.-]
itcha (141790926): E3 ubiquitin-protein ligase Itchy [K05632; EC 2.3.2.26]
itchb (141799188): E3 ubiquitin-protein ligase Itchy [K05632; EC 2.3.2.26]
141784162: beta-1,3-N-acetylglucosaminyltransferase lunatic fringe-like [K05948; EC 2.4.1.222]
rfng (141785638): (RefSeq) beta-1,3-N-acetylglucosaminyltransferase radical fringe [K05948; EC 2.4.1.222]
mfng (141787225): (RefSeq) beta-1,3-N-acetylglucosaminyltransferase manic fringe [K05948; EC 2.4.1.222]
lfng (141809977): (RefSeq) beta-1,3-N-acetylglucosaminyltransferase lunatic fringe [K05948; EC 2.4.1.222]
dldh (141787763): delta [K06051]
dlb (141791817): delta [K06051]
dlc (141797995): delta [K06051]
dll4 (141802260): delta [K06051]
141806011: delta [K06051]
dla (141807382): delta [K06051]
rbpjl (141795352): recombining binding protein suppressor of hairless [K06053]
rbpja (141807018): recombining binding protein suppressor of hairless [K06053]
rbpjb (141811355): recombining binding protein suppressor of hairless [K06053]
hes1 (141789058): hairy and enhancer of split 1 [K06054]
hes4 (141799478): hairy and enhancer of split 1 [K06054]
141804564: hairy and enhancer of split 1 [K06054]
141791166: transcription factor HES-5-like [K06055]
141794767: transcription factor HES-5-like [K06055]
141795940: transcription factor HES-5-like [K06055]
numbl (141798195): numb [K06057]
numb (141806286): numb [K06057]
dtx4a (141784326): deltex [K06058; EC 2.3.2.27]
dtx3lb.2 (141788481): deltex [K06058; EC 2.3.2.27]
dtx1 (141790248): deltex [K06058; EC 2.3.2.27]
141790791: deltex [K06058; EC 2.3.2.27]
dtx2 (141792114): deltex [K06058; EC 2.3.2.27]
dtx3 (141798894): deltex [K06058; EC 2.3.2.27]
141798896: deltex [K06058; EC 2.3.2.27]
141804896: deltex [K06058; EC 2.3.2.27]
141802109: disintegrin and metalloproteinase domain-containing protein 17 [K06059; EC 3.4.24.86]
adam17a (141806366): disintegrin and metalloproteinase domain-containing protein 17 [K06059; EC 3.4.24.86]
kat2b (141803537): histone acetyltransferase [K06062; EC 2.3.1.48]
kat2a (141809220): histone acetyltransferase [K06062; EC 2.3.1.48]
snw1 (141802347): SNW domain-containing protein 1 [K06063]
ncor2 (141791128): nuclear receptor co-repressor 2 [K06065]
psenen (141800467): presenilin enhancer 2 [K06170]
ncstn (141804871): nicastrin [K06171]
aph1b (141788380): gamma-secretase subunit APH-1 [K06172]
141801273: hairy and enhancer of split related with YRPW motif [K09091]
hey2 (141801921): hairy and enhancer of split related with YRPW motif [K09091]
heyl (141802952): hairy and enhancer of split related with YRPW motif [K09091]
hey1 (141802992): hairy and enhancer of split related with YRPW motif [K09091]
notch2 (141788709): Notch 2 [K20994]
notch3 (141810082): Notch 3 [K20995]
jag2b (141801755): jagged-2 [K21635]
141806456: jagged-2 [K21635]
141792369: Msx2-interacting protein [K25100]
spen (141799580): Msx2-interacting protein [K25100]
